# Predicted complex BTBD1-MAPK8IP3-PRDX3-PRPS1
Organism: Homo sapiens
Complex Portal accession: CPX-26229

Components:
PRDX3 (Thioredoxin-dependent peroxide reductase, mitochondrial, UniProt P30048)
PRPS1 (Ribose-phosphate pyrophosphokinase 1, UniProt P60891)
BTBD1 (BTB/POZ domain-containing protein 1, UniProt Q9H0C5)
MAPK8IP3 (C-Jun-amino-terminal kinase-interacting protein 3, UniProt Q9UPT6)

Evidence: machine learning method evidence used in automatic assertion (ECO:0008004)